Organism: Macaca mulatta

Receptors in cell-cell communication lists:
1. IGF1R: listed by ConnectomeDB2025; inferred from the human pair; PMID 1852007
2. ITGA6: listed by ConnectomeDB2025; inferred from the human pair; PMID 22351760
3. ITGAV: listed by ConnectomeDB2025; inferred from the human pair; PMID 19578119
4. ITGB3: listed by ConnectomeDB2025; inferred from the human pair; PMID 19578119
5. ITGB4: listed by ConnectomeDB2025; inferred from the human pair; PMID 22351760

Ligand: IGF1